Protoheme biosynthesis in Carnobacterium iners

Class: Porphyrin-containing compound metabolism. Proteins placed by automatic annotation (unreviewed entries).

Member: coproporphyrinogen III oxidase (coproporphyrin-forming) (EC 1.3.3.15). Genes: SAMN04488700_2306 (A0A1X7NPQ7)
  coproporphyrinogen III + 3 O2 = coproporphyrin III + 3 H2O2 [RHEA:43436]
